Organism: Rhizobium oryziradicis. Proteins placed by automatic annotation (unreviewed entries).

Sub-pathway: D-ribose 5-phosphate from D-ribulose 5-phosphate (non-oxidative stage)
Step 1 of 1: ribose-5-phosphate isomerase (EC 5.3.1.6). Genes: rpiA (BJF95_22865, A0A1Q8ZP76)
  aldehydo-D-ribose 5-phosphate = D-ribulose 5-phosphate [RHEA:14657]

Sub-pathway: D-glyceraldehyde 3-phosphate and beta-D-fructose 6-phosphate from D-ribose 5-phosphate and D-xylulose 5-phosphate (non-oxidative stage)
Step 2 of 3: transaldolase (EC 2.2.1.2). Genes: tal (BJF95_16320, A0A1Q8ZWV4)
  D-sedoheptulose 7-phosphate + D-glyceraldehyde 3-phosphate = D-erythrose 4-phosphate + beta-D-fructose 6-phosphate [RHEA:17053]

Sub-pathway: D-ribulose 5-phosphate from D-glucose 6-phosphate (oxidative stage)
Step 1 of 3: glucose-6-phosphate dehydrogenase (NADP(+)) (EC 1.1.1.49); glucose-6-phosphate dehydrogenase [NAD(P)(+)] (EC 1.1.1.363). Genes: zwf (BJF95_11760, A0A1Q8ZUP8)
  D-glucose 6-phosphate + NADP(+) = 6-phospho-D-glucono-1,5-lactone + NADPH + H(+) [RHEA:15841]
Step 2 of 3: 6-phosphogluconolactonase (EC 3.1.1.31). Genes: pgl (BJF95_11765, A0A1Q8ZUP2)
  6-phospho-D-glucono-1,5-lactone + H2O = 6-phospho-D-gluconate + H(+) [RHEA:12556]
Step 3 of 3: phosphogluconate dehydrogenase (NADP(+)-dependent, decarboxylating) (EC 1.1.1.44). Genes: BJF95_21510 (A0A1Q8ZNI2)
  6-phospho-D-gluconate + NADP(+) = D-ribulose 5-phosphate + CO2 + NADPH [RHEA:10116]

Pathway: pentose phosphate pathway (carbohydrate degradation) in Rhizobium oryziradicis.
